# Photosynthesis > calvin cycle > ribulose-1,5-bisphosphat carboxylase/oxygenase (RuBisCo) activity > RuBisCo heterodimer > small subunit

Organism: Calamus simplicifolius
Source: MapMan bin assignment (PLAZA 5.0)

Genes assigned to this bin (3):
- CALSI_Maker00006248
- CALSI_Maker00040565
- CALSI_Maker00050573

Identifier: 1.2.1.1.2
Parent bin: Photosynthesis > calvin cycle > ribulose-1,5-bisphosphat carboxylase/oxygenase (RuBisCo) activity > RuBisCo heterodimer
